Brassinosteroid signaling

Organism: Oryza nivara
Source: Plant Reactome R-ONI-5632095; GO: brassinosteroid mediated signaling pathway (GO:0009742)

Inferred computationally, by protein orthology, from the curated rice pathway; names of forms and residue numbers follow that pathway's proteins.

Parent pathway: Hormone signaling, transport, and metabolism; Regulation of seed size

Steps, following the curated links (steps without a link are placed after those that make their inputs):

Step 1: OsBSU is phosphorylated
Inputs: OsBSU
Outputs: Phosphorylated OsBSU
Compartment: cytosol
Enzyme or catalyst: phosphorylated OsBSK [plasma membrane], protein serine/threonine kinase activity (EC 2.7.11.-)
Where:
  OsBSU = any of ONIVA05G02920, ONIVA12G17980
  Phosphorylated OsBSU = any of phospho-ONIVA12G17980, phospho-ONIVA05G02920
  phospho-ONIVA12G17980: with O-phospho-L-serine
  phospho-ONIVA05G02920: with O-phospho-L-serine
  phosphorylated OsBSK = any of phospho-ONIVA10G21780, phospho-ONIVA03G02230, phospho-ONIVA10G19440
  phospho-ONIVA10G21780: with O-phospho-L-serine
  phospho-ONIVA03G02230: with O-phospho-L-serine
  phospho-ONIVA10G19440: with O-phospho-L-serine

Step 2: phosphorylated BSU transported to nucleus
Inputs: Phosphorylated OsBSU [cytosol]
Outputs: Phosphorylated OsBSU [nucleoplasm]

Step 3: Phospho GSK is dephosphorylated
Inputs: phosphorylated ONIVA01G08930
Outputs: ONIVA01G08930
Compartment: nucleoplasm
Enzyme or catalyst: Phosphorylated OsBSU, phosphatase activity (EC 3.1.3)

Step 4: Phospho BZR/BES is dephosphorylated
Inputs: phosphoprylated BZR/BES
Outputs: BZR/BES
Compartment: nucleoplasm
Enzyme or catalyst: PP2A, phosphoprotein phosphatase activity (EC 3.1.3.55)
Where:
  phosphoprylated BZR/BES = any of phospho-ONIVA07G18390, phospho-ONIVA02G10940
  phospho-ONIVA07G18390: with O-phospho-L-serine
  phospho-ONIVA02G10940: with O-phospho-L-serine
  BZR/BES = any of ONIVA07G18390, ONIVA02G10940
  PP2A = any of ONIVA03G04830, ONIVA01G31180, ONIVA02G10020, ONIVA09G04100, ONIVA10G14460, ONIVA06G22890, ONIVA03G39430, ONIVA10G09040
Leads to: step 5

Step 5: Transcription of LIC
Outputs: ONIVA06G29220
Compartment: nucleoplasm

Step 6: 14-3-3 retains Phospho BZR/BES in cytosol
Inputs: 14-3-3 + phosphoprylated BZR/BES
Outputs: 14-3-3/Phosphorylated BZR complex
Compartment: cytosol
Inhibited by: 14-3-3/Phospho BKI1 complex
Where:
  14-3-3 = any of ONIVA03G32890, ONIVA05G24450, ONIVA02G24160, ONIVA04G13220, ONIVA08G16620, ONIVA08G20380, ONIVA11G15990, ONIVA11G19100
  14-3-3/Phosphorylated BZR complex = complex of 14-3-3, phosphoprylated BZR/BES
  14-3-3/Phospho BKI1 complex = complex of 14-3-3, Ghost homologue of Phospho BKI1

Step 7: Transcription of BZR
Outputs: BZR/BES
Compartment: nucleoplasm

Step 8: BZR/BES is phosphorylated
Inputs: BZR/BES
Outputs: phosphoprylated BZR/BES
Compartment: nucleoplasm
Enzyme or catalyst: ONIVA01G08930, protein serine/threonine kinase activity (EC 2.7.11.-)
Positive regulators: 14-3-3/Phosphorylated BZR complex [cytosol]

Step 9: Phosphorylated BZR/BES transportd to the cytosol
Inputs: phosphoprylated BZR/BES [nucleoplasm]
Outputs: phosphoprylated BZR/BES [cytosol]

Step 10: transcription of ILI1
Outputs: ONIVA04G25390
Compartment: nucleoplasm
Positive regulators: BZR/BES
Inhibited by: ONIVA06G29220

Step 11: transcription of IBH1
Outputs: ONIVA04G26810
Compartment: nucleoplasm
Positive regulators: ONIVA06G29220
Inhibited by: BZR/BES | ONIVA04G25390

Step 12: BZR recruits TPR
Inputs: BZR/BES + TPL/TPR
Outputs: BZR/TPR
Compartment: nucleoplasm
Where:
  TPL/TPR = any of ONIVA01G12160, ONIVA08G03760, ONIVA03G11590
  BZR/TPR = complex of BZR/BES, TPL/TPR

Step 13: BZR interacts with PIF4
Inputs: BZR/BES + PIF4 like
Outputs: BZR/PIF4
Compartment: nucleoplasm
Where:
  PIF4 like = any of ONIVA12G17350, ONIVA07G01070, ONIVA10G12820
  BZR/PIF4 = complex of BZR/BES, PIF4 like

Step 14: BIM1 like interacts with BZR
Inputs: BIM1 like + BZR/BES
Outputs: BZR/BIM1
Compartment: nucleoplasm
Where:
  BIM1 like = any of ONIVA09G14370, ONIVA02G34070
  BZR/BIM1 = complex of BIM1 like, BZR/BES

Step 15: Transcription of DLT
Outputs: ONIVA06G01910
Compartment: nucleoplasm

Step 16: Transcription of WRKY
Outputs: WRKY
Compartment: nucleoplasm
Where:
  WRKY = any of ONIVA01G26380, ONIVA11G01240

Genes (38): ONIVA01G08930, ONIVA01G12160, ONIVA01G26380, ONIVA01G31180, ONIVA02G10020, ONIVA02G10940, ONIVA02G24160, ONIVA02G34070, ONIVA03G02230, ONIVA03G04830, ONIVA03G11590, ONIVA03G32890, ONIVA03G39430, ONIVA04G13220, ONIVA04G25390, ONIVA04G26810, ONIVA05G02920, ONIVA05G24450, ONIVA06G01910, ONIVA06G22890, ONIVA06G29220, ONIVA07G01070, ONIVA07G18390, ONIVA08G03760, ONIVA08G16620, ONIVA08G20380, ONIVA09G04100, ONIVA09G14370, ONIVA10G09040, ONIVA10G12820, ONIVA10G14460, ONIVA10G19440, ONIVA10G21780, ONIVA11G01240, ONIVA11G15990, ONIVA11G19100, ONIVA12G17350, ONIVA12G17980